XMP biosynthesis via de novo pathway in Chryseobacterium rhizoplanae

Class: Purine metabolism. Proteins placed by automatic annotation (unreviewed entries).

Sub-pathway: XMP from IMP
Step 1 of 1: IMP dehydrogenase (EC 1.1.1.205). Genes: guaB (SAMN06265171_109151, A0A521ERA2)
  IMP + NAD(+) + H2O = XMP + NADH + H(+) [RHEA:11708]
